AGORA2 Dakarella massiliensis ND3: Pyrimidine synthesis
Organism: Dakarella massiliensis ND3
8 reactions and 17 genes.

reaction | equation | compartment | EC | gene rule | PMID
Carbamoyl-Phosphate Synthase (Glutamine-Hydrolysing) | 2 ATP + L-glutamine + H2O + Bicarbonate => 2 ADP + Carbamoyl phosphate + L-glutamate + 2 H+ + phosphate | cytosol | 6.3.5.5 | BN1936_RS08780 and BN1936_RS08775 | -
CTP Synthase (Glutamine) | ATP + L-glutamine + H2O + UTP => ADP + CTP + L-glutamate + 2 H+ + phosphate | cytosol | 6.3.4.2 | BN1936_RS09490 | -
dihydoorotic acid dehydrogenase (quinone8) | (S)-dihydroorotate + Ubiquinone-8 => Orotate + Ubiquinol-8 | cytosol | 1.3.5.2 | BN1936_RS03965 | -
Orotidine-5-phosphate pyrophosphate phosphoribosyltransferase | Orotate + 5-Phospho-alpha-D-ribose 1-diphosphate => Orotidine 5-phosphate + Diphosphate | cytosol | 2.4.2.10 | BN1936_RS01225 or BN1936_RS02435 | -
Orotidine-5-Phosphate Decarboxylase | H+ + Orotidine 5-phosphate => CO2 + UMP | cytosol | 4.1.1.23 | BN1936_RS10965 | -
dihydroorotic acid (menaquinone-8) | (S)-dihydroorotate + Menaquinone 8 => Menaquinol 8 + Orotate | cytosol | 1.3.5.2 | BN1936_RS03965 | -
Dihydroorotase | (S)-dihydroorotate + H2O <=> N-Carbamoyl-L-aspartate + H+ | cytosol | 3.5.2.3 | BN1936_RS06980 or BN1936_RS06435 | -
yUMP synthetase | alpha-D-Ribose 5-phosphate + uracil <=> H2O + Pseudouridine 5-phosphate | cytosol | 4.2.1.70 | (BN1936_RS00250 and BN1936_RS08890) or (BN1936_RS09775 and (BN1936_RS00225 or BN1936_RS11055) and unknown gene and (BN1936_RS07700 or BN1936_RS08465) and BN1936_RS02440 and unknown gene) | -

Genes: BN1936_RS08780, BN1936_RS08775, BN1936_RS09490, BN1936_RS03965, BN1936_RS06980, BN1936_RS06435, BN1936_RS10965, BN1936_RS01225, BN1936_RS02435, BN1936_RS00250, BN1936_RS08890, BN1936_RS09775, BN1936_RS00225, BN1936_RS11055, BN1936_RS07700, BN1936_RS08465, BN1936_RS02440